5-phospho-alpha-D-ribose 1-diphosphate biosynthesis in Nitrospira japonica

Class: Metabolic intermediate biosynthesis. Proteins placed by automatic annotation (unreviewed entries).

Sub-pathway: 5-phospho-alpha-D-ribose 1-diphosphate from D-ribose 5-phosphate (route I)
Step 1 of 1: ribose-phosphate diphosphokinase (EC 2.7.6.1). Genes: prsA (NSJP_1753, A0A1W1I4M2)
  D-ribose 5-phosphate + ATP = 5-phospho-alpha-D-ribose 1-diphosphate + AMP + H(+) [RHEA:15609]
